Chorismate biosynthesis in Georgenia yuyongxinii

Class: Metabolic intermediate biosynthesis. Proteins placed by automatic annotation (unreviewed entries).

Sub-pathway: chorismate from D-erythrose 4-phosphate and phosphoenolpyruvate
Step 1 of 7: 3-deoxy-7-phosphoheptulonate synthase (EC 2.5.1.54). Genes: FJ693_02730 (A0A552WWF2)
  D-erythrose 4-phosphate + phosphoenolpyruvate + H2O = 7-phospho-2-dehydro-3-deoxy-D-arabino-heptonate + phosphate [RHEA:14717]
Step 2 of 7: 3-dehydroquinate synthase (EC 4.2.3.4); shikimate kinase (EC 2.7.1.71). Genes: aroB (FJ693_19320, A0A552WK06)
  7-phospho-2-dehydro-3-deoxy-D-arabino-heptonate = 3-dehydroquinate + phosphate [RHEA:21968]
  shikimate + ATP = 3-phosphoshikimate + ADP + H(+) [RHEA:13121]
Step 3 of 7: 3-dehydroquinate dehydratase (EC 4.2.1.10). Genes: aroD (FJ693_04400, A0A552WVH1)
  3-dehydroquinate = 3-dehydroshikimate + H2O [RHEA:21096]
Step 5 of 7: shikimate kinase (EC 2.7.1.71). Genes: aroK (FJ693_19315, A0A552WJT0)
  shikimate + ATP = 3-phosphoshikimate + ADP + H(+) [RHEA:13121]
Step 6 of 7: 3-phosphoshikimate 1-carboxyvinyltransferase (EC 2.5.1.19). Genes: aroA (FJ693_15190, A0A552WMQ6)
  3-phosphoshikimate + phosphoenolpyruvate = 5-O-(1-carboxyvinyl)-3-phosphoshikimate + phosphate [RHEA:21256]
Step 7 of 7: chorismate synthase (EC 4.2.3.5). Genes: aroC (FJ693_19325, A0A552WJU1)
  5-O-(1-carboxyvinyl)-3-phosphoshikimate = chorismate + phosphate [RHEA:21020]
